A KEGG organism pathway
Organism: Neophocaena asiaeorientalis asiaeorientalis (Yangtze finless porpoise) (Eukaryotes > Animals > Mammals > Artiodactyla)
The steps and any description are KEGG's general ones. This genome's genes are matched to them by orthology.

Interactions and regulation (reference wiring, genes placed by orthology)
- Key: -> activation, -| inhibition, => induced expression, =| repressed expression, --- binding, -+- dissociation, ..> indirect effect, -/- lost interaction, ... state change.
- BTRC group (BTRC, FBXW11, CUL1, RBX1, 112406589 [SKP1]) -| CD4 (ubiquitination)
- CXCR4 -> GNAI2 group (GNAI2, GNAI1, GNAI3, GNAO1); GNA11/112395611 [GNAQ]; GNB1 group (GNB1, GNB2, GNB3, GNB4, GNB5, GNG2, GNG3, GNG4, GNG5, GNG7, GNG8, GNG10, GNG11, GNG12, GNG13, GNGT1, GNGT2)
- CXCR4 -> TNF (indirect effect)
- GNAI2 group -> PIK3CD group (PIK3CD, PIK3CB, PIK3CA, PIK3R3, PIK3R1, PIK3R2)
- PIK3CD group -> PTK2; HRAS/KRAS/NRAS
- PIK3CD group -> Phosphatidylinositol-3,4,5-trisphosphate
- Phosphatidylinositol-3,4,5-trisphosphate -> AKT3/AKT1/AKT2
- AKT3/AKT1/AKT2 -| BAD (phosphorylation)
- AKT3/AKT1/AKT2 -> MTOR; NFKB1/RELA (indirect effect)
- MTOR -> RPS6KB2/RPS6KB1 (phosphorylation)
- NFKB1/RELA -> FOS/JUN (indirect effect)
- PTK2 -> PTK2B
- PTK2B --- PXN; CRK/CRKL
- HRAS/KRAS/NRAS -> RAF1
- RAF1 -> MAP2K1/MAP2K2 (phosphorylation)
- MAP2K1/MAP2K2 -> MAPK3/MAPK1 (phosphorylation)
- GNA11/112395611 [GNAQ] -> PLCG1/PLCG2
- PLCG1/PLCG2 -> D-myo-Inositol 1,4,5-trisphosphate; Diacylglycerol
- Diacylglycerol -> PRKCA/PRKCB/PRKCG (indirect effect)
- D-myo-Inositol 1,4,5-trisphosphate -> ITPR1/ITPR2/ITPR3
- TNF -> TNFRSF1B
- TNFRSF1B -| BCL2L1 (indirect effect)
- GNB1 group -> RAC1/RAC2/RAC3
- RAC1/RAC2/RAC3 -> PAK1 group (PAK1, PAK2, PAK3, PAK4, PAK5, PAK6)
- PAK1 group -> LIMK1/112415112 [LIMK2]
- LIMK1/112415112 [LIMK2] -> CFL1/CFL2/112407461 [CFL]
- 112403768 [CCR5] -> GNAI2 group; GNA11/112395611 [GNAQ]; GNB1 group
- 112403768 [CCR5] -> TNF (indirect effect)
- Calcium cation -> CALM1 group (CALM1, CALM2, CALML6, CALML4, CALM3, 112400993 [CALM], 112407558 [CALM], 112407559 [CALM]); PRKCA/PRKCB/PRKCG
- CALM1 group --- PPP3CA group (PPP3CA, PPP3CB, PPP3CC, PPP3R2)
- PPP3CA group -> NFATC1 group (NFATC1, NFATC2, NFATC3, NFATC4) (dephosphorylation)
- TLR2 -> MYD88
- MYD88 -> the complex of IRAK1 + IRAK4
- the complex of IRAK1 + IRAK4 -> TRAF6
- TRAF6 -> the complex of MAP3K7 + TAB1 + TAB2
- the complex of MAP3K7 + TAB1 + TAB2 -> CHUK/IKBKB/IKBKG
- the complex of MAP3K7 + TAB1 + TAB2 -> MAPK3/MAPK1; MAPK12 group (MAPK12, MAPK11, MAPK14, MAPK13); MAPK8/MAPK10/MAPK9 (indirect effect)
- MAPK12 group -> FOS/JUN
- FOS/JUN => TNF
- TLR4 -> MYD88
- NFKB1/RELA => 112395020 [IFNA] group (112395020 [IFNA], 112395023 [IFNA], 112395027 [IFNA], 112407025 [IFNA]); IFNB1; TNF
- CGAS -> Cyclic GMP-AMP
- Cyclic GMP-AMP -> STING1
- STING1 -> TBK1
- TBK1 -> IRF3 (phosphorylation)
- IRF3 => 112395020 [IFNA] group; IFNB1; APOBEC3A/112410778 [APOBEC3]; SAMHD1; BST2
- TNF -> TNFRSF1A
- TNFRSF1A -> the complex of RIPK1 + TRADD + TRAF5; the complex of FADD + TRADD
- the complex of FADD + TRADD -> CASP8
- CASP8 -> CASP3
- the complex of RIPK1 + TRADD + TRAF5 + TRAF2 -> CHUK/IKBKB/IKBKG; MAP2K3/MAP2K6; MAP2K7
- MAP2K7 -> MAPK8/MAPK10/MAPK9 (phosphorylation)
- MAPK8/MAPK10/MAPK9 -> FOS/JUN
- MAP2K3/MAP2K6 -> MAPK12 group (phosphorylation)
- FASLG -> FAS
- FAS -> the complex of FADD + TRADD
- BAD -| BCL2
- BCL2 -| BAX; BAK1
- BAK1 -> CYCS group (CYCS, 112391536 [CYC], 112394162 [CYC], 112396438 [CYC], 112403640 [CYC], 112409526 [CYC], 112414113 [CYC])
- CYCS group -> CASP9
- CASP9 -> CASP3
- BAX -> CYCS group
- the complex of CUL4B/CUL4A/112395818 [CUL4] + DDB1 + DCAF1 -> ATM/ATR (indirect effect)
- ATM/ATR -> CHEK1 (phosphorylation)
- CHEK1 -> WEE1/WEE2 (phosphorylation)
- CHEK1 -| CDC25C (phosphorylation)
- CDC25C -> CDK1 (dephosphorylation)
- WEE1/WEE2 -| CDK1 (phosphorylation)
- CD3E group (CD3E, CD3G, CD3D, CD247) -| FASLG (indirect effect)
- the complex of TAP1/TAP2 + TAPBP --- the complex of PDIA3 + CALR/112395837 [CALR]
- the complex of PDIA3 + CALR/112395837 [CALR] --- 112395459 [MHC1] group (112395459 [MHC1], 112395464 [MHC1], 112412724 [MHC1], 112414713 [MHC1])
- 112395459 [MHC1] group --- B2M/112398547 [B2M]
- 112395459 [MHC1] group ... 112395459 [MHC1] group
- 112395459 [MHC1] group --- AP1B1 group (AP1B1, AP1G1, AP1G2, AP1M2, AP1M1, AP1S1, AP1S2, AP1S3)
- the complex of ELOB + CUL5 + ELOC + RNF7 -> APOBEC3A/112410778 [APOBEC3] (ubiquitination)

Genes
- PIK3CD (112402798): phosphatidylinositol 4,5-bisphosphate 3-kinase catalytic subunit delta isoform isoform X1 [K00922; EC 2.7.1.153]
- PIK3CB (112403325): phosphatidylinositol 4,5-bisphosphate 3-kinase catalytic subunit beta isoform [K00922; EC 2.7.1.153]
- PIK3CA (112406349): LOW QUALITY PROTEIN: phosphatidylinositol 4,5-bisphosphate 3-kinase catalytic subunit alpha isoform [K00922; EC 2.7.1.153]
- PLCG1 (112398380): 1-phosphatidylinositol 4,5-bisphosphate phosphodiesterase gamma-1 isoform X1 [K01116; EC 3.1.4.11]
- CDK1 (112413290): cyclin-dependent kinase 1 [K02087; EC 2.7.11.22, 2.7.11.23]
- BAD (112402326): bcl2-associated agonist of cell death [K02158]
- BAX (112415661): apoptosis regulator BAX [K02159]
- BCL2 (112406137): apoptosis regulator Bcl-2 isoform X1 [K02161]
- CALM1 (112393864): calmodulin-1 [K02183]
- 112400993: calmodulin-like [K02183]
- CALM2 (112405194): calmodulin-2 [K02183]
- 112407558: calmodulin-like [K02183]
- 112407559: calmodulin-like protein 3 [K02183]
- CALML6 (112409928): calmodulin-like protein 6 isoform X1 [K02183]
- CALML4 (112410874): calmodulin-like protein 4 isoform X1 [K02183]
- CALM3 (112415452): calmodulin-3 [K02183]
- CASP3 (112409662): caspase-3 isoform X1 [K02187; EC 3.4.22.56]
- CHEK1 (112396826): serine\/threonine-protein kinase Chk1 [K02216; EC 2.7.11.1]
- FADD (112402377): FAS-associated death domain protein [K02373]
- NFKB1 (112393728): nuclear factor NF-kappa-B p105 subunit isoform X1 [K02580]
- PIK3R3 (112400438): phosphatidylinositol 3-kinase regulatory subunit gamma [K02649]
- PIK3R1 (112404930): phosphatidylinositol 3-kinase regulatory subunit alpha isoform X1 [K02649]
- PIK3R2 (112414874): phosphatidylinositol 3-kinase regulatory subunit beta [K02649]
- PRKCA (112410312): protein kinase C alpha type [K02677; EC 2.7.11.13]
- HRAS (112402519): GTPase HRas isoform X1 [K02833]
- RIPK1 (112395321): receptor-interacting serine\/threonine-protein kinase 1 [K02861; EC 2.7.11.1]
- 112406589: S-phase kinase-associated protein 1 [K03094]
- TNF (112395421): tumor necrosis factor [K03156]
- TNFRSF1A (112391694): tumor necrosis factor receptor superfamily member 1A [K03158]
- TRADD (112392222): tumor necrosis factor receptor type 1-associated DEATH domain protein [K03171]
- TRAF2 (112411269): TNF receptor-associated factor 2 [K03173; EC 2.3.2.27]
- TRAF6 (112404544): TNF receptor-associated factor 6 isoform X1 [K03175; EC 2.3.2.27]
- CUL1 (112398350): cullin 1 [K03347]
- BTRC (112392986): F-box and WD-40 domain protein 1/11 [K03362]
- FBXW11 (112405074): F-box and WD-40 domain protein 1/11 [K03362]
- RBX1 (112394651): E3 ubiquitin-protein ligase RBX1 [K03868; EC 2.3.2.32]
- ELOC (112413707): elongin-C [K03872]
- ELOB (112409500): elongin-B [K03873]
- 112403768: C-C chemokine receptor type 5 [K04180]
- CXCR4 (112412428): C-X-C chemokine receptor type 4 [K04189]
- GNG12 (112392790): guanine nucleotide-binding protein G(I)/G(S)/G(O) subunit gamma-12 [K04347]
- PPP3CA (112393713): serine/threonine-protein phosphatase 2B catalytic subunit alpha isoform [K04348; EC 3.1.3.16]
- PPP3CB (112396846): serine/threonine-protein phosphatase 2B catalytic subunit beta isoform isoform X1 [K04348; EC 3.1.3.16]
- PPP3CC (112401437): serine/threonine-protein phosphatase 2B catalytic subunit gamma isoform isoform X1 [K04348; EC 3.1.3.16]
- RAF1 (112407243): RAF proto-oncogene serine/threonine-protein kinase isoform X1 [K04366; EC 2.7.11.1]
- MAP2K1 (112393112): dual specificity mitogen-activated protein kinase kinase 1 [K04368; EC 2.7.12.2]
- MAP2K2 (112400165): dual specificity mitogen-activated protein kinase kinase 2 [K04369; EC 2.7.12.2]
- MAPK3 (112399342): mitogen-activated protein kinase 3 [K04371; EC 2.7.11.24]
- MAPK1 (112412232): mitogen-activated protein kinase 1 [K04371; EC 2.7.11.24]
- FOS (112394907): proto-oncogene c-Fos [K04379]
- FASLG (112391613): tumor necrosis factor ligand superfamily member 6 [K04389]
- FAS (112399577): tumor necrosis factor receptor superfamily member 6 isoform X1 [K04390]
- RAC1 (112399896): ras-related C3 botulinum toxin substrate 1 [K04392]
- CASP8 (112407903): caspase-8 isoform X1 [K04398; EC 3.4.22.61]
- CASP9 (112402819): caspase-9 [K04399; EC 3.4.22.62]
- TAB1 (112410769): TGF-beta-activated kinase 1 and MAP3K7-binding protein 1 isoform X1 [K04403]
- TAB2 (112401606): TGF-beta-activated kinase 1 and MAP3K7-binding protein 2 [K04404]
- PAK1 (112402658): serine/threonine-protein kinase PAK 1 isoform X1 [K04409; EC 2.7.11.1]
- PAK2 (112404283): serine/threonine-protein kinase PAK 2 [K04410; EC 2.7.11.1]
- MAP3K7 (112390747): mitogen-activated protein kinase kinase kinase 7 isoform X1 [K04427; EC 2.7.11.25]
- MAP2K7 (112400298): dual specificity mitogen-activated protein kinase kinase 7 [K04431; EC 2.7.12.2]
- MAP2K3 (112404892): dual specificity mitogen-activated protein kinase kinase 3 [K04432; EC 2.7.12.2]
- MAP2K6 (112410464): dual specificity mitogen-activated protein kinase kinase 6 [K04433; EC 2.7.12.2]
- CRK (112392998): adapter molecule crk isoform X1 [K04438]
- CRKL (112412224): crk-like protein [K04438]
- MAPK8 (112395723): mitogen-activated protein kinase 8 isoform X1 [K04440; EC 2.7.11.24]
- MAPK10 (112412478): mitogen-activated protein kinase 10 isoform X1 [K04440; EC 2.7.11.24]
- MAPK9 (112413113): mitogen-activated protein kinase 9 isoform X1 [K04440; EC 2.7.11.24]
- MAPK12 (112394646): mitogen-activated protein kinase 12 isoform X1 [K04441; EC 2.7.11.24]
- MAPK11 (112394700): mitogen-activated protein kinase 11 [K04441; EC 2.7.11.24]
- MAPK14 (112413792): mitogen-activated protein kinase 14 isoform X1 [K04441; EC 2.7.11.24]
- MAPK13 (112413934): mitogen-activated protein kinase 13 isoform X1 [K04441; EC 2.7.11.24]
- NFATC1 (112406136): nuclear factor of activated T-cells, cytoplasmic 1 [K04446]
- JUN (112407080): LOW QUALITY PROTEIN: transcription factor AP-1 [K04448]
- AKT3 (112405757): RAC-gamma serine/threonine-protein kinase isoform X1 [K04456; EC 2.7.11.1]
- AKT1 (112408453): RAC-alpha serine/threonine-protein kinase [K04456; EC 2.7.11.1]
- AKT2 (112415459): RAC-beta serine/threonine-protein kinase [K04456; EC 2.7.11.1]
- CHUK (112392983): inhibitor of nuclear factor kappa-B kinase subunit alpha isoform X1 [K04467; EC 2.7.11.10]
- GNAO1 (112403775): LOW QUALITY PROTEIN: guanine nucleotide-binding protein G(o) subunit alpha [K04534]
- GNB1 (112409899): guanine nucleotide-binding protein G(I)/G(S)/G(T) subunit beta-1 [K04536]
- GNB2 (112399926): guanine nucleotide-binding protein G(I)/G(S)/G(T) subunit beta-2 [K04537]
- GNB4 (112406364): guanine nucleotide-binding protein subunit beta-4 isoform X1 [K04538]
- GNB5 (112405787): guanine nucleotide-binding protein subunit beta-5 isoform X1 [K04539]
- GNG3 (112402139): guanine nucleotide-binding protein G(I)/G(S)/G(O) subunit gamma-3 [K04540]
- GNG4 (112410724): guanine nucleotide-binding protein G(I)/G(S)/G(O) subunit gamma-4 [K04541]
- GNG5 (112415074): guanine nucleotide-binding protein G(I)/G(S)/G(O) subunit gamma-5 isoform X1 [K04542]
- GNG7 (112396396): guanine nucleotide-binding protein G(I)/G(S)/G(O) subunit gamma-7 [K04543]
- GNG8 (112415625): guanine nucleotide-binding protein G(I)/G(S)/G(O) subunit gamma-8 [K04544]
- GNG10 (112391353): guanine nucleotide-binding protein G(I)/G(S)/G(O) subunit gamma-10 [K04545]
- GNG11 (112414544): guanine nucleotide-binding protein G(I)/G(S)/G(O) subunit gamma-11 isoform X1 [K04546]
- GNG13 (112409571): guanine nucleotide-binding protein G(I)/G(S)/G(O) subunit gamma-13 [K04547]
- GNGT1 (112414575): guanine nucleotide-binding protein G(T) subunit gamma-T1 [K04548]
- GNGT2 (112398559): guanine nucleotide-binding protein G(I)/G(S)/G(O) subunit gamma-T2 [K04549]
- BCL2L1 (112398447): bcl-2-like protein 1 isoform X1 [K04570]
- GNAI2 (112394627): guanine nucleotide-binding protein G(i) subunit alpha-2 [K04630]
- GNAI1 (112395048): guanine nucleotide-binding protein G(i) subunit alpha-1 [K04630]
- GNAI3 (112397853): guanine nucleotide-binding protein G(k) subunit alpha [K04630]
- 112395611: guanine nucleotide-binding protein G(q) subunit alpha [K04634]
- GNA11 (112396330): guanine nucleotide-binding protein subunit alpha-11 [K04635]
- RPS6KB2 (112402503): ribosomal protein S6 kinase beta-2 [K04688; EC 2.7.11.1]
- RPS6KB1 (112408022): ribosomal protein S6 kinase beta-1 isoform X1 [K04688; EC 2.7.11.1]
- ATM (112414489): serine-protein kinase ATM isoform X1 [K04728; EC 2.7.11.1]
- MYD88 (112407416): myeloid differentiation primary response protein MyD88 [K04729]
- IRAK1 (112406760): interleukin-1 receptor-associated kinase 1 [K04730; EC 2.7.11.1]
- IRAK4 (112396652): interleukin-1 receptor-associated kinase 4 isoform X1 [K04733; EC 2.7.11.1]
- NFKBIA (112411167): NF-kappa-B inhibitor alpha [K04734]
- RELA (112402272): transcription factor p65 [K04735]
- ITPR1 (112400978): inositol 1,4,5-trisphosphate receptor type 1 isoform X1 [K04958]
- ITPR2 (112391770): inositol 1,4,5-trisphosphate receptor type 2 isoform X1 [K04959]
- ITPR3 (112414026): inositol 1,4,5-trisphosphate receptor type 3 [K04960]
- TNFRSF1B (112402681): tumor necrosis factor receptor superfamily member 1B [K05141]
- TBK1 (112394248): serine/threonine-protein kinase TBK1 [K05410; EC 2.7.11.10]
- IRF3 (112415465): interferon regulatory factor 3 [K05411]
- 112395020: interferon alpha-1-like [K05414]
- 112395023: interferon alpha-1-like [K05414]
- 112395027: interferon alpha-1-like [K05414]
- 112407025: interferon alpha-1-like [K05414]
- IFNB1 (112407026): interferon beta [K05415]
- TAP1 (112413857): antigen peptide transporter 1 [K05653; EC 7.4.2.14]
- TAP2 (112413821): antigen peptide transporter 2 [K05654; EC 7.4.2.14]
- PTK2 (112397030): focal adhesion kinase 1 isoform X1 [K05725; EC 2.7.10.2]
- PAK3 (112411416): serine/threonine-protein kinase PAK 3 [K05733; EC 2.7.11.1]
- PAK4 (112415644): serine/threonine-protein kinase PAK 4 [K05734; EC 2.7.11.1]
- PAK6 (112391204): serine/threonine-protein kinase PAK 6 [K05735; EC 2.7.11.1]
- PAK5 (112412521): serine/threonine-protein kinase PAK 5 [K05736; EC 2.7.11.1]
- LIMK1 (112401140): LIM domain kinase 1 [K05743; EC 2.7.11.1]
- 112415112: LIM domain kinase 2 isoform X1 [K05744; EC 2.7.11.1]
- PXN (112397371): paxillin isoform X1 [K05760]
- CFL1 (112402364): cofilin-1 isoform X1 [K05765]
- 112407461: LOW QUALITY PROTEIN: cofilin-1-like [K05765]
- CFL2 (112411171): cofilin-2 [K05765]
- PLCG2 (112393390): 1-phosphatidylinositol 4,5-bisphosphate phosphodiesterase gamma-2 isoform X1 [K05859; EC 3.1.4.11]
- CDC25C (112404397): M-phase inducer phosphatase 3 [K05867; EC 3.1.3.48]
- CCNB1 (112407039): G2/mitotic-specific cyclin-B1 [K05868]
- PTK2B (112414976): protein-tyrosine kinase 2-beta isoform X1 [K05871; EC 2.7.10.2]
- PPP3R2 (112392624): LOW QUALITY PROTEIN: calcineurin subunit B type 2 [K06268]
- CD3D (112404016): T-cell surface glycoprotein CD3 delta chain isoform X1 [K06450]
- CD3E (112404002): T-cell surface glycoprotein CD3 epsilon chain [K06451]
- CD3G (112403970): T-cell surface glycoprotein CD3 gamma chain [K06452]
- CD247 (112398063): T-cell surface glycoprotein CD3 zeta chain [K06453]
- CD4 (112391862): T-cell surface glycoprotein CD4 [K06454]
- WEE1 (112407715): wee1-like protein kinase isoform X1 [K06632; EC 2.7.11.1]
- WEE2 (112408489): wee1-like protein kinase 2 [K06632; EC 2.7.11.1]
- ATR (112415891): serine\/threonine-protein kinase ATR [K06640; EC 2.7.11.1]
- BST2 (112414770): bone marrow stromal antigen 2 [K06731]
- 112395459: LOW QUALITY PROTEIN: BOLA class I histocompatibility antigen, alpha chain BL3-7-like [K06751]
- 112395464: LOW QUALITY PROTEIN: BOLA class I histocompatibility antigen, alpha chain BL3-6-like [K06751]
- 112412724: HLA class I histocompatibility antigen, B-41 alpha chain-like [K06751]
- 112414713: H-2 class I histocompatibility antigen, Q10 alpha chain-like isoform X1 [K06751]
- MTOR (112402675): serine/threonine-protein kinase mTOR isoform X1 [K07203; EC 2.7.11.1]
- IKBKB (112413114): inhibitor of nuclear factor kappa-B kinase subunit beta isoform X1 [K07209; EC 2.7.11.10]
- IKBKG (112400454): NF-kappa-B essential modulator isoform X1 [K07210]
- GNB3 (112391810): guanine nucleotide-binding protein G(I)/G(S)/G(T) subunit beta-3 isoform X1 [K07825]
- GNG2 (112392854): guanine nucleotide-binding protein G(I)/G(S)/G(O) subunit gamma-2 isoform X1 [K07826]
- KRAS (112391643): GTPase KRas isoform X1 [K07827]
- NRAS (112413065): GTPase NRas [K07828]
- RAC2 (112410787): ras-related C3 botulinum toxin substrate 2 [K07860]
- RAC3 (112410198): ras-related C3 botulinum toxin substrate 3 [K07861]
- 112398547: beta-2-microglobulin [K08055]
- B2M (112402512): beta-2-microglobulin [K08055]
- PDIA3 (112391248): protein disulfide-isomerase A3 [K08056; EC 5.3.4.1]
- 112395837: LOW QUALITY PROTEIN: calreticulin-like [K08057]
- CALR (112414910): calreticulin [K08057]
- TAPBP (112413922): tapasin isoform X1 [K08058]
- 112391536: cytochrome c 2 [K08738]
- 112394162: cytochrome c-like [K08738]
- 112396438: cytochrome c-like [K08738]
- 112403640: LOW QUALITY PROTEIN: cytochrome c-like [K08738]
- CYCS (112406320): cytochrome c [K08738]
- 112409526: cytochrome c-like [K08738]
- 112414113: LOW QUALITY PROTEIN: cytochrome c-like [K08738]
- TRAF5 (112403568): TNF receptor-associated factor 5 isoform X1 [K09849]
- TLR2 (112407985): toll-like receptor 2 [K10159]
- TLR4 (112411200): toll-like receptor 4 isoform X1 [K10160]
- CUL4B (112395069): cullin-4B isoform X1 [K10609]
- 112395818: LOW QUALITY PROTEIN: cullin-4B-like [K10609]
- CUL4A (112404609): cullin-4A [K10609]
- DDB1 (112402257): DNA damage-binding protein 1 [K10610]
- RNF7 (112415913): RING-box protein 2 [K10611]
- CUL5 (112414493): cullin 5 [K10612]
- DCAF1 (112400609): DDB1- and CUL4-associated factor 1 isoform X1 [K11789; EC 2.7.11.1]
- AP1G1 (112393372): AP-1 complex subunit gamma-1 [K12391]
- AP1G2 (112405007): AP-1 complex subunit gamma-1 [K12391]
- AP1B1 (112415150): AP-1 complex subunit beta-1 [K12392]
- AP1M2 (112400290): AP-1 complex subunit mu [K12393]
- AP1M1 (112414703): AP-1 complex subunit mu [K12393]
- AP1S1 (112400012): AP-1 complex subunit sigma 1/2 [K12394]
- AP1S2 (112406455): AP-1 complex subunit sigma 1/2 [K12394]
- AP1S3 (112411816): AP-1 complex subunit sigma-3 [K12395]
- STING1 (112404461): stimulator of interferon genes protein isoform X1 [K12654]
- BAK1 (112414038): bcl-2 homologous antagonist/killer isoform X1 [K14021]
- NFATC2 (112403017): nuclear factor of activated T-cells, cytoplasmic 2 isoform X1 [K17332]
- NFATC3 (112392227): nuclear factor of activated T-cells, cytoplasmic 3 isoform X1 [K17333]
- NFATC4 (112405045): nuclear factor of activated T-cells, cytoplasmic 4 isoform X1 [K17334]
- CGAS (112390807): cyclic GMP-AMP synthase [K17834; EC 2.7.7.86]
- 112410778: C->U-editing enzyme APOBEC3 [K18750; EC 3.5.4.-]
- APOBEC3A (112410812): C->U-editing enzyme APOBEC3 [K18750; EC 3.5.4.-]
- PRKCB (112399411): protein kinase C beta type isoform X1 [K19662; EC 2.7.11.13]
- PRKCG (112397907): protein kinase C gamma type [K19663; EC 2.7.11.13]
- CCNB2 (112393128): G2/mitotic-specific cyclin-B2 isoform X1 [K21770]
- CCNB3 (112399158): G2/mitotic-specific cyclin-B3 [K21771]
- SAMHD1 (112398526): deoxynucleoside triphosphate triphosphohydrolase SAMHD1 [K22544; EC 3.1.5.-]
- TAPBPL (112391650): tapasin-related protein [K28445]

Name of this pathway: Human immunodeficiency virus 1 infection - Neophocaena asiaeorientalis asiaeorientalis (Yangtze finless porpoise)
KEGG pathway nasi05170
Class: Human Diseases > Infectious disease: viral
